A KEGG organism pathway
Organism: Halarcobacter ebronensis (Prokaryotes > Bacteria > Campylobacterota > Halarcobacter)
Projected from a reference pathway through KEGG orthologs, so not all of it need apply to this organism.

## Interactions and regulation (reference wiring, genes placed by orthology)
* Key: -> activation, -| inhibition, => induced expression, =| repressed expression, --- binding, -+- dissociation, ..> indirect effect, -/- lost interaction, ... state change.
* Ammonia is linked to the complex of ureB + ureA (relation type not given)

## Genes
* ureB (AEBR_0028): urease, alpha subunit [K01428; EC 3.5.1.5]
* AEBR_2463: collagenase-like peptidase, U32 family [K08303; EC 3.4.-.-]
* ureA (AEBR_0029): fusion of urease beta and gamma subunits [K14048; EC 3.5.1.5]

This pathway is Epithelial cell signaling in Helicobacter pylori infection - Halarcobacter ebronensis.
KEGG pathway hebr05120
Class: Human Diseases > Infectious disease: bacterial

Two major virulence factors of H. pylori are the vacuolating cytotoxin (VacA) and the cag type-IV secretion system (T4SS) and its translocated effector protein, cytotoxin-associated antigen A (CagA). VacA binds to lipid rafts and glycosylphosphatidylinositol-anchored proteins (GPI-APs) of the target cell membrane. After insertion into the plasma membrane, VacA channels are endocytosed and eventually reach late endosomal compartments, increasing their permeability to anions with enhancement of the electrogenic vacuolar ATPase (v-ATPase) proton pump. In the presence of weak bases, osmotically active acidotropic ions will accumulate in the endosomes. This leads to water influx and vesicle swelling, an essential step in vacuole formation. In addition, it is reported that the VacA cleavage product binds to the tyrosine phosphatase receptor zeta (Ptprz) on epithelial cells and the induced signaling leads to the phosphorylation of the G protein-coupled receptor kinase-interactor 1 (Git1) and induces ulcerogenesis in mice. The other virulence factor cag T4SS mediates the translocation of the effector protein CagA, which is subsequently phosphorylated by a Src kinase. Phosphorylated CagA interacts with the protein tyrosine phosphatase SHP-2, thus stimulating its phosphatase activity. Activated SHP-2 is able to induce MAPK signalling through Ras/Raf-dependent and -independent mechanisms. Deregulation of this pathway by CagA may lead to abnormal proliferation and movement of gastric epithelial cells.
